Hexose metabolism in Trypanosoma rangeli

Class: Carbohydrate metabolism. Proteins placed by automatic annotation (unreviewed entries).

Member: aldose 1-epimerase (EC 5.1.3.3). Genes: TraAM80_02054 (A0A3R7MXQ5)
  alpha-D-glucose = beta-D-glucose [RHEA:10264]
